L-leucine biosynthesis in Burkholderia puraquae

Class: Amino-acid biosynthesis. Proteins placed by automatic annotation (unreviewed entries).

Sub-pathway: L-leucine from 3-methyl-2-oxobutanoate
Step 1 of 4: 2-isopropylmalate synthase (EC 2.3.3.13). Genes: leuA (B7G54_28300, A0A1X1PA55), leuA (B7G54_29025, A0A1X1PAG0), leuA (B7G54_06450, A0A1X1PMQ1)
  3-methyl-2-oxobutanoate + acetyl-CoA + H2O = (2S)-2-isopropylmalate + CoA + H(+) [RHEA:21524]
Step 2 of 4: 3-isopropylmalate dehydratase (EC 4.2.1.33). Genes: leuC (B7G54_24975, A0A1X1PBV5), leuD (B7G54_24985, A0A1X1PBW0)
  (2R,3S)-3-isopropylmalate = (2S)-2-isopropylmalate [RHEA:32287]
Step 3 of 4: 3-isopropylmalate dehydrogenase (EC 1.1.1.85). Genes: leuB (B7G54_24990, A0A1X1PBT9)
  (2R,3S)-3-isopropylmalate + NAD(+) = 4-methyl-2-oxopentanoate + CO2 + NADH [RHEA:32271]
Step 4 of 4: branched-chain-amino-acid transaminase (EC 2.6.1.42). Genes: ilvE (B7G54_36250, A0A1X1P5R9)
  L-isoleucine + 2-oxoglutarate = (S)-3-methyl-2-oxopentanoate + L-glutamate [RHEA:24801]
  L-valine + 2-oxoglutarate = 3-methyl-2-oxobutanoate + L-glutamate [RHEA:24813]
  L-leucine + 2-oxoglutarate = 4-methyl-2-oxopentanoate + L-glutamate [RHEA:18321]
